Organism: Phytophthora rubi. Proteins placed by automatic annotation (unreviewed entries).

Sub-pathway: N-acetyl-alpha-D-glucosamine 1-phosphate from alpha-D-glucosamine 6-phosphate (route I)
Step 2 of 2: phosphoacetylglucosamine mutase (EC 5.4.2.3). Genes: PR003_g17162 (A0A6A4EJ59)
  N-acetyl-alpha-D-glucosamine 1-phosphate = N-acetyl-D-glucosamine 6-phosphate [RHEA:23804]

Not placed at a step:
Other members. Genes: PR003_g20209 (A0A6A3JWD8), PR003_g20210 (A0A6A4DLQ4)

Pathway: UDP-N-acetyl-alpha-D-glucosamine biosynthesis (nucleotide-sugar biosynthesis) in Phytophthora rubi.
